# Inositol phosphate metabolism - Solidesulfovibrio magneticus
KEGG pathway dma00562
Organism: Solidesulfovibrio magneticus (Prokaryotes > Bacteria > Thermodesulfobacteriota > Solidesulfovibrio)
Projected from a reference pathway through KEGG orthologs, so not all of it need apply to this organism.
Class: Metabolism > Carbohydrate metabolism

Reactions:
- 1D-myo-Inositol 3-phosphate => myo-Inositol. 1D-myo-Inositol 3-phosphate + H2O <=> myo-Inositol + Orthophosphate (R01187, EC 3.1.3.25). Catalysed by myo-inositol-1(or 4)-monophosphatase: suhB (DMR_18280).
- Inositol 1-phosphate => myo-Inositol. Inositol 1-phosphate + H2O <=> myo-Inositol + Orthophosphate (R01185, EC 3.1.3.25). Catalysed by myo-inositol-1(or 4)-monophosphatase: suhB.
- Glycerone phosphate => D-Glyceraldehyde 3-phosphate. D-Glyceraldehyde 3-phosphate <=> Glycerone phosphate (R01015, EC 5.3.1.1). Catalysed by triosephosphate isomerase (TIM): tpiA (DMR_18320).
- myo-Inositol 4-phosphate => myo-Inositol. myo-Inositol 4-phosphate + H2O <=> myo-Inositol + Orthophosphate (R01186, EC 3.1.3.25). Catalysed by myo-inositol-1(or 4)-monophosphatase: suhB.
